Triacylglyceride synthesis
Mus musculus pathway, WikiPathways WP325
This pathway was inferred from Homo sapiens pathway WP325.gpml (WP325_r129570) with a 92.0% conversion rate.
Classified as: triacylglycerol biosynthetic pathway

Triacylglyceride (or triglyceride) is a major component of skin oils, animal and vegetable fats, and supports the transfer of adipose and glucose between the liver and circulatory system. Triacylglyceride is synthesized from glycerol and three fatty acids. The terminal step of synthesis is performed by Diglyceride acyltransferase (DGAT).

Steps of the pathway (the order is not curated; it follows the arrows of the diagram):
1. [Fatty acid synthesis] leads to Fatty acyl CoA (dashed line)
2. Fatty acyl CoA is converted to Acyl dihydroxyacetone phosphate (catalysed by (Gnpat, Agps))
3. Acyl dihydroxyacetone phosphate is converted to Lysophosphatidic acid (catalysed by AYR1)
4. Lysophosphatidic acid is converted to Phosphatidic acid (catalysed by (Agpat1, Agpat2, Agpat5, Agpat3, Agpat4))
5. Phosphatidic acid is converted to Diacylglycerol (catalysed by (Plpp3, Plpp1, Plpp2))
6. Diacylglycerol is converted to Triacylglycerol (catalysed by (Dgat2, Dgat1))
7. Triacylglycerol is converted to Monoacylglycerol (catalysed by (Lipf, Lpl, Pnpla2, Lipc, Lipe); dashed line)
8. Monoacylglycerol is converted to Diacylglycerol (catalysed by (Mogat1, Mogat2, MOGAT3))
9. Fatty acyl CoA is converted to Lysophosphatidic acid (catalysed by Gpam)
10. Fatty acyl CoA is converted to Triacylglycerol (catalysed by (Dgat2, Dgat1))
11. Dihydroxyacetone phosphate is converted to Acyl dihydroxyacetone phosphate (catalysed by (Gnpat, Agps))
12. Dihydroxyacetone phosphate is converted to Glycerol-3-phosphate (catalysed by Gpd1)
13. Glycerol-3-phosphate is converted to Lysophosphatidic acid
14. Glycerol is converted to Glycerol-3-phosphate (catalysed by (Gk, Gk2))

Gene products (23): Plpp3, Gpd1, Dgat2, Lipf, Agpat1, Plpp1, Mogat1, Gnpat, Gk, Plpp2, Agpat2, Lpl, Gpam, Mogat2, Pnpla2, Agps, Agpat5, Gk2, Dgat1, Lipc, Agpat3, Lipe, Agpat4

Small molecules: Diacylglycerol (KEGG Compound C00165), Acyl dihydroxyacetone phosphate (KEGG Compound C03372), Fatty acyl CoA (CHEBI:37554), Glycerol (CAS 56-81-5), Triacylglycerol (KEGG Compound C00422), Monoacylglycerol (KEGG Compound C01885), Phosphatidic acid (PubChem-compound 5460104), Dihydroxyacetone phosphate (CAS 57-04-5), Lysophosphatidic acid (PubChem-compound 5497152), Dihydroxyacetone phosphate (HMDB0001473), Glycerol-3-phosphate (KEGG Compound C00093)

Linked pathways: Fatty acid synthesis
Diagram labels: Only 1 of these enzymes is needed; Degradation path